Tetrahydrofolate interconversion in Marixanthomonas ophiurae

Class: One-carbon metabolism. Proteins placed by automatic annotation (unreviewed entries).

Member: glycine hydroxymethyltransferase (EC 2.1.2.1). Genes: glyA (DZ858_10610, A0A3E1Q6E0)
  (6R)-5,10-methylene-5,6,7,8-tetrahydrofolate + glycine + H2O = (6S)-5,6,7,8-tetrahydrofolate + L-serine [RHEA:15481]
Member: methylenetetrahydrofolate dehydrogenase (NADP(+)) (EC 1.5.1.5); methenyltetrahydrofolate cyclohydrolase (EC 3.5.4.9). Genes: folD (DZ858_00580, A0A3E1Q905)
  (6R)-5,10-methylene-5,6,7,8-tetrahydrofolate + NADP(+) = (6R)-5,10-methenyltetrahydrofolate + NADPH [RHEA:22812]
  (6R)-5,10-methenyltetrahydrofolate + H2O = (6R)-10-formyltetrahydrofolate + H(+) [RHEA:23700]
